Cell cycle organisation > cytokinesis > preprophase microtubule organization > TON1-TRM-PP2A (TTP) preprophase band formation complex > component TRM
Arabidopsis thaliana, MapMan bin assignment (PLAZA 5.0)

Identifier: 13.4.1.2.2
Parent bin: Cell cycle organisation > cytokinesis > preprophase microtubule organization > TON1-TRM-PP2A (TTP) preprophase band formation complex

Genes assigned to this bin (4):
- TRM4 (LONGIFOLIA protein)
- TRM3 (LONGIFOLIA protein)
- LNG1 (longifolia1)
- LNG2 (longifolia2)
